Organism: Idiomarina ramblicola. Proteins placed by automatic annotation (unreviewed entries).

Member: gamma-glutamyltransferase (EC 2.3.2.2); glutathione gamma-glutamate hydrolase (EC 3.4.19.13). Genes: ggt (CWI78_00130, A0A432Z4P9)
  an N-terminal (5-L-glutamyl)-[peptide] + an alpha-amino acid = 5-L-glutamyl amino acid + an N-terminal L-alpha-aminoacyl-[peptide] [RHEA:23904]
  an S-substituted glutathione + H2O = an S-substituted L-cysteinylglycine + L-glutamate [RHEA:59468]
  glutathione + H2O = L-cysteinylglycine + L-glutamate [RHEA:28807]
Member: glutathione gamma-glutamate hydrolase (EC 3.4.19.13); gamma-glutamyltransferase (EC 2.3.2.2). Genes: ggt (CWI78_00015, A0A432Z4T1)
  glutathione + H2O = L-cysteinylglycine + L-glutamate [RHEA:28807]
  an N-terminal (5-L-glutamyl)-[peptide] + an alpha-amino acid = 5-L-glutamyl amino acid + an N-terminal L-alpha-aminoacyl-[peptide] [RHEA:23904]
  an S-substituted glutathione + H2O = an S-substituted L-cysteinylglycine + L-glutamate [RHEA:59468]

Pathway: glutathione metabolism (sulfur metabolism) in Idiomarina ramblicola.
